A KEGG organism pathway
Organism: Mycolicibacterium vaccae (Prokaryotes > Bacteria > Actinomycetota > Mycolicibacterium)
Projected from a reference pathway through KEGG orthologs, so not all of it need apply to this organism.

Interactions and regulation (reference wiring, genes placed by orthology):
* MYVA_0094 [ptsI] activates MYVA_0090 [ptsH] by phosphorylation.
* MYVA_0090 [ptsH] activates MYVA_5508 [mtlA] and the complex of ulaA + rmpA by phosphorylation.
* MYVA_5508 [mtlA] is linked to D-Mannitol 1-phosphate (relation type not given).
* The complex of ulaA + rmpA is linked to L-Ascorbate 6-phosphate (relation type not given).
* MYVA_0090 [ptsH] activates MYVA_0091 [fruA] by phosphorylation.
* MYVA_0092 [fruK]/MYVA_5888 [fruK] is linked to beta-D-Fructose 1,6-bisphosphate (relation type not given).
* Mannitol is linked to MYVA_5508 [mtlA] (relation type not given).
* Ascorbate is linked to the complex of ulaA + rmpA (relation type not given).

Genes:
* MYVA_0094: phosphoenolpyruvate-protein phosphotransferase [K08483; EC 2.7.3.9]
* MYVA_0090: HPr kinase [K02784]
* MYVA_5508: PTS mannose transporter subunit IIA [K02800; EC 2.7.1.197]
* rmpA (MYVA_5824): PTS sugar transporter [K02821; EC 2.7.1.194]
* ulaA (MYVA_5823): PTS ascorbate transporter subunit IIC [K03475]
* MYVA_0091: PTS lactose transporter subunit IIC [K02770; EC 2.7.1.202]
* MYVA_0092: phosphofructokinase [K00882; EC 2.7.1.56]
* MYVA_5888: phosphofructokinase [K00882; EC 2.7.1.56]

This pathway is Phosphotransferase system (PTS) - Mycolicibacterium vaccae.
KEGG pathway mvq02060
Class: Environmental Information Processing > Membrane transport

The phosphoenolpyruvate (PEP)-dependent phosphotransferase system (PTS) is a major mechanism used by bacteria for uptake of carbohydrates, particularly hexoses, hexitols, and disaccharides, where the source of energy is from PEP. The PTS consists of two general components, enzyme I (EI) and histidine phosphocarrier protein (HPr), and of membrane-bound sugar specific permeases (enzymes II). Each enzyme II (EII) complex consists of one or two hydrophobic integral membrane domains (domains C and D) and two hydrophilic domains (domains A and B). EII complexes may exist as distinct proteins or as a single multidomain protein. The PTS catalyzes the uptake of carbohydrates and their conversion into their respective phosphoesters during transport. There are four successive phosphoryl transfers in the PTS. Initial autophosphorylation of EI, using PEP as a substrate, is followed by transfer of the phosphoryl group from EI to HPr. EIIA catalyzes the self-phosphoryl transfer from HPr after which the phosphoryl group is transferred to histidine or cysteine residues of EIIB. The sugar is transported through the membrane-bound EIIC and is phosphorylated by the appropriate sugar-specific EIIB.
